Protein lipoylation via endogenous pathway in Desulforamulus aeronauticus DSM 10349

Class: Protein modification. Proteins placed by automatic annotation (unreviewed entries).

Sub-pathway: protein N(6)-(lipoyl)lysine from octanoyl-[acyl-carrier-protein]
Step 1 of 2: lipoyl(octanoyl) transferase (EC 2.3.1.181). Genes: lipB (SAMN02745123_01709, A0A1M6S3V4)
  octanoyl-[ACP] + L-lysyl-[protein] = N(6)-octanoyl-L-lysyl-[protein] + holo-[ACP] + H(+) [RHEA:17665]
Step 2 of 2: lipoyl synthase (EC 2.8.1.8). Genes: lipA (SAMN02745123_01710, A0A1M6S3X6)
  [[Fe-S] cluster scaffold protein carrying a second [4Fe-4S](2+) cluster] + N(6)-octanoyl-L-lysyl-[protein] + 2 oxidized [2Fe-2S]-[ferredoxin] + 2 S-adenosyl-L-methionine + 4 H(+) = [[Fe-S] cluster scaffold protein] + N(6)-[(R)-dihydrolipoyl]-L-lysyl-[protein] + 4 Fe(3+) + 2 hydrogen sulfide + 2 5'-deoxyadenosine + 2 L-methionine + 2 reduced [2Fe-2S]-[ferredoxin] [RHEA:16585]
